Pathway: Mismatch repair - Rhodococcus aetherivorans
KEGG pathway rav03430
Organism: Rhodococcus aetherivorans (Prokaryotes > Bacteria > Actinomycetota > Rhodococcus)
The steps and any description are KEGG's general ones. This genome's genes are matched to them by orthology.
Class: Genetic Information Processing > Replication and repair

[Genes]
  AAT18_06770: ATP-dependent DNA helicase PcrA [K03657; EC 5.6.2.4]
  AAT18_16895: ATP-dependent DNA helicase [K03657; EC 5.6.2.4]
  AAT18_16930: ATP-dependent DNA helicase [K03657; EC 5.6.2.4]
  AAT18_07835: exodeoxyribonuclease VII large subunit [K03601; EC 3.1.11.6]
  AAT18_07830: exodeoxyribonuclease VII small subunit [K03602; EC 3.1.11.6]
  AAT18_25940: single-stranded DNA-binding protein [K03111]
  AAT18_15250: DNA polymerase III subunit alpha [K02337; EC 2.7.7.7]
  AAT18_00010: DNA polymerase III subunit beta [K02338; EC 2.7.7.7]
  AAT18_02310: DNA polymerase III subunit gamma/tau [K02343; EC 2.7.7.7]
  AAT18_16200: hypothetical protein [K02340; EC 2.7.7.7]
  AAT18_03325: DNA polymerase III subunit delta' [K02341; EC 2.7.7.7]
  AAT18_09495: 3'-5' exonuclease [K02342; EC 2.7.7.7]
  AAT18_15530: hypothetical protein [K02342; EC 2.7.7.7]
  AAT18_23230: DNA polymerase III subunit epsilon [K02342; EC 2.7.7.7]
  AAT18_16450: NAD-dependent DNA ligase LigA [K01972; EC 6.5.1.2]
